MapMan bin: Cell cycle organisation > DNA replication > elongation > DNA polymerase epsilon complex > non-catalytic component Dpb2
Species: Setaria viridis
Database: MapMan bin assignment (PLAZA 5.0)
Identifier: 13.2.3.3.2
Parent bin: Cell cycle organisation > DNA replication > elongation > DNA polymerase epsilon complex

Genes assigned to this bin (1):
- LOC117859634 (DNA polymerase epsilon subunit B)
